Pentose and glucuronate interconversions in Yersinia aleksiciae
Subsystem of 263819.5 (emmamglass/ProbioticsAndWomensHealth), a genome-scale metabolic model of Yersinia aleksiciae. It holds 19 reactions and 28 genes.
The model file names no subsystems; reactions are grouped by the subsystem or pathway that their identifiers have in BiGG, VMH, KEGG or MetaCyc, so a group may be only a fragment of its pathway.
Gene identifiers with a prefix, such as ypa:YPA_1997, appear to be sequence matches in KEGG and can belong to other species.

reaction | equation | compartment | EC | gene rule | PMID
2,3-cis-polyol(DPN) dehydrogenase (C3-5) | Xylitol + NAD <=> D-Lyxulose + NADH + H+ | cytosol | 1.1.1.9 | ypa:YPA_1997 | -
Xylulokinase | ATP + D-Lyxulose <=> ADP + H+ + D-Xylulose5-phosphate | cytosol | 2.7.1.17 | abac:LuPra_02892 or yee:YE5303_19393 or yen:YE2603 or tep:TepRe1_2052 or yak:ACZ76_08795 | -
L-ribulose-5-phosphate 4-epimerase | L-ribulose-5-phosphate <=> D-Xylulose5-phosphate | cytosol | 5.1.3.4 | yma:DA391_11005 | -
D-arabinitol:NAD 4-oxidoreductase | D-Lyxitol + NAD <=> NADH + H+ + D-Lyxulose | cytosol | 1.1.1.11 | yel:LC20_02818 or psts:E05_23030 | -
D-xylose aldose-ketose-isomerase | alpha-D-Xylose <=> D-Lyxulose | cytosol | 5.3.1.5 | yak:ACZ76_08800 | -
D-mannonate hydro-lyase | D-Mannonate => H2O + 2-keto-3-deoxygluconate | cytosol | 4.2.1.8 | yak:ACZ76_16065 or sgl:SG1838 or csz:CSSP291_08550 | -
2-Dehydro-3-deoxy-D-gluconate:NAD+ 5-oxidoreductase | 2-keto-3-deoxygluconate + NAD <=> 2,5-Diketo-3-deoxy-D-gluconate + NADH + H+ | cytosol | 1.1.1.125, 1.1.1.127 | cwo:Cwoe_2339 or yma:DA391_10375 or lal:AT746_02835 or yak:ACZ76_03270 | -
4-(4-Deoxy-Alpha-D-Galact-4-Enuronosyl)-D-Galacturonate Lyase | 4-(4-Deoxy-alpha-D-gluc-4-enuronosyl)-D-galacturonate => 2 5-Dehydro-4-deoxy-D-glucuronate | cytosol | 4.2.2.6 | ymo:HRD69_14645 | -
D-glucuronate aldose-ketose-isomerase | beta-D-Glucuronic acid <=> D-Fructuronate | cytosol | 5.3.1.12 | yak:ACZ76_06390 | -
D-Mannonate:NAD+ 5-oxidoreductase | D-Mannonate + NAD <=> NADH + H+ + D-Fructuronate | cytosol | 1.1.1.57 | yak:ACZ76_16060 | -
D-Galacturonate aldose-ketose-isomerase | galacturonate <=> D-Tagaturonate | cytosol | 5.3.1.12 | yak:ACZ76_06390 | -
D-Altronate:NAD+ 3-oxidoreductase | D-Altronate + NAD <=> NADH + H+ + D-Tagaturonate | cytosol | 1.1.1.58 | yak:ACZ76_06385 | -
L-Arabinose aldose-ketose-isomerase | alpha-L-Arabinose <=> L-Ribulose | cytosol | 5.3.1.4 | ymo:HRD69_15510 | -
ATP:L-ribulose 5-phosphotransferase | ATP + L-Ribulose <=> L-ribulose-5-phosphate + ADP + H+ | cytosol | 2.7.1.16 | ymo:HRD69_15515 | -
GALU | UTP + Glucose-1-phosphate <=> PPi + UDP-glucose | cytosol | 2.7.7.9 | yak:ACZ76_01885 or yak:ACZ76_01880 | -
D-Altronate Hydro-Lyase (2-Dehydro-3-Deoxy-D-Gluconate-Forming) | D-Altronate => H2O + 2-keto-3-deoxygluconate | cytosol | 4.2.1.7 | yak:ACZ76_06380 | -
ATP:D-ribulose 5-phosphotransferase | alpha-D-Ribulose + ATP <=> ADP + H+ + D-Ribulose5-phosphate | cytosol | 2.7.1.16 | ymo:HRD69_15515 or maad:AZF01_02615 | -
D-xylose:NADP+ 1-oxidoreductase | beta-D-Xylose + NADP <=> D-Xylonolactone + NADPH + H+ | cytosol | 1.1.1.179 | meku:HUW50_16240 | -
D-xylose:NAD+ 1-oxidoreductase | NAD + beta-D-Xylose <=> NADH + H+ + D-Xylonolactone | cytosol | 1.1.1.121 | meku:HUW50_16240 | -

Genes: ypa:YPA_1997, cwo:Cwoe_2339, yma:DA391_10375, lal:AT746_02835, yak:ACZ76_03270, yak:ACZ76_16065, sgl:SG1838, csz:CSSP291_08550, abac:LuPra_02892, yee:YE5303_19393, yen:YE2603, tep:TepRe1_2052, yak:ACZ76_08795, ymo:HRD69_14645, yak:ACZ76_06390, yel:LC20_02818, psts:E05_23030, ymo:HRD69_15510, yak:ACZ76_01885, yak:ACZ76_01880, yak:ACZ76_06385, yak:ACZ76_16060, yma:DA391_11005, yak:ACZ76_06380, ymo:HRD69_15515, maad:AZF01_02615, yak:ACZ76_08800, meku:HUW50_16240